N(7)-methylguanine-tRNA biosynthesis in Coprinopsis cinerea okayama7#130

Class: tRNA modification. Proteins placed by automatic annotation (unreviewed entries).

Member: tRNA (guanine(46)-N(7))-methyltransferase (EC 2.1.1.33). Genes: TRM8 (CC1G_13503, A8PJ27)
  guanosine(46) in tRNA + S-adenosyl-L-methionine = N(7)-methylguanosine(46) in tRNA + S-adenosyl-L-homocysteine [RHEA:42708]
Other members. Genes: CC1G_09011 (A8N9H6)
